Organism: Polaribacter aquimarinus. Proteins placed by automatic annotation (unreviewed entries).

Sub-pathway: chorismate from D-erythrose 4-phosphate and phosphoenolpyruvate
Step 3 of 7: 3-dehydroquinate dehydratase (EC 4.2.1.10). Genes: aroQ (DIS07_12655, A0A2U2J7E4)
  3-dehydroquinate = 3-dehydroshikimate + H2O [RHEA:21096]
Step 5 of 7: shikimate kinase (EC 2.7.1.71). Genes: aroK (DIS07_13190, A0A2U2J7P0)
  shikimate + ATP = 3-phosphoshikimate + ADP + H(+) [RHEA:13121]
Step 6 of 7: 3-phosphoshikimate 1-carboxyvinyltransferase (EC 2.5.1.19). Genes: aroA (DIS07_03270, A0A2U2JET8)
  3-phosphoshikimate + phosphoenolpyruvate = 5-O-(1-carboxyvinyl)-3-phosphoshikimate + phosphate [RHEA:21256]
Step 7 of 7: chorismate synthase (EC 4.2.3.5). Genes: aroC (DIS07_08345, A0A2U2JA93)
  5-O-(1-carboxyvinyl)-3-phosphoshikimate = chorismate + phosphate [RHEA:21020]

Pathway: chorismate biosynthesis (metabolic intermediate biosynthesis) in Polaribacter aquimarinus.
